A KEGG organism pathway
Organism: Chimaeribacter arupi (Prokaryotes > Bacteria > Enterobacteria > Chimaeribacter)
The steps and any description are KEGG's general ones. This genome's genes are matched to them by orthology.

## Reaction sequence 1
(1) GTP => 2,5-Diamino-6-(5-phospho-D-ribosylamino)pyrimidin-4(3H)-one. GTP + 4 H2O <=> Formate + 2,5-Diamino-6-(5-phospho-D-ribosylamino)pyrimidin-4(3H)-one + 2 Orthophosphate (R00425, EC 3.5.4.25). Catalysed by GTP cyclohydrolase II: ribA (P0E69_11040).
(2) 2,5-Diamino-6-(5-phospho-D-ribosylamino)pyrimidin-4(3H)-one => 5-Amino-6-(5'-phosphoribosylamino)uracil. 2,5-Diamino-6-(5-phospho-D-ribosylamino)pyrimidin-4(3H)-one + H2O <=> 5-Amino-6-(5'-phosphoribosylamino)uracil + Ammonia (R03459, EC 3.5.4.26). Catalysed by diaminohydroxyphosphoribosylaminopyrimidine deaminase / 5-amino-6-(5-phosphoribosylamino)uracil reductase: ribD (P0E69_15195).
(3) 5-Amino-6-(5'-phosphoribosylamino)uracil => 5-Amino-6-(5'-phospho-D-ribitylamino)uracil. 5-Amino-6-(5'-phospho-D-ribitylamino)uracil + NADP+ <=> 5-Amino-6-(5'-phosphoribosylamino)uracil + NADPH + H+ (R03458, EC 1.1.1.193). Catalysed by diaminohydroxyphosphoribosylaminopyrimidine deaminase / 5-amino-6-(5-phosphoribosylamino)uracil reductase: ribD.
(4) 5-Amino-6-(5'-phospho-D-ribitylamino)uracil => 5-Amino-6-(1-D-ribitylamino)uracil. 5-Amino-6-(5'-phospho-D-ribitylamino)uracil + H2O <=> 5-Amino-6-(1-D-ribitylamino)uracil + Orthophosphate (R07280, EC 3.1.3.104). Catalysed by FMN hydrolase / 5-amino-6-(5-phospho-D-ribitylamino)uracil phosphatase: yigB (P0E69_18930).
(5) New starting compound: D-Ribulose 5-phosphate => L-3,4-Dihydroxybutan-2-one 4-phosphate. D-Ribulose 5-phosphate <=> L-3,4-Dihydroxybutan-2-one 4-phosphate + Formate (R07281, EC 4.1.99.12). Catalysed by 3,4-dihydroxy 2-butanone 4-phosphate synthase: ribB (P0E69_03275).
(6) 5-Amino-6-(1-D-ribitylamino)uracil + L-3,4-Dihydroxybutan-2-one 4-phosphate => 6,7-Dimethyl-8-(D-ribityl)lumazine. 5-Amino-6-(1-D-ribitylamino)uracil + L-3,4-Dihydroxybutan-2-one 4-phosphate <=> 6,7-Dimethyl-8-(D-ribityl)lumazine + 2 H2O + Orthophosphate (R04457, EC 2.5.1.78). Catalysed by 6,7-dimethyl-8-ribityllumazine synthase: ribE (P0E69_15190).
(7) 6,7-Dimethyl-8-(D-ribityl)lumazine => Riboflavin. 2 6,7-Dimethyl-8-(D-ribityl)lumazine <=> Riboflavin + 5-Amino-6-(1-D-ribitylamino)uracil (R00066, EC 2.5.1.9). Catalysed by riboflavin synthase: P0E69_11520.
(8) Riboflavin => FMN. ATP + Riboflavin <=> ADP + FMN (R00549, EC 2.7.1.26). Catalysed by riboflavin kinase / FMN adenylyltransferase: ribF (P0E69_17005).
(9) FMN => FAD. ATP + FMN <=> Diphosphate + FAD (R00161, EC 2.7.7.2). Catalysed by riboflavin kinase / FMN adenylyltransferase: ribF.

## Further reactions
FMN => Riboflavin. FMN + H2O <=> Riboflavin + Orthophosphate (R00548, EC 3.1.3.102, 3.1.3.2). Catalysed by acid phosphatase (class A): P0E69_14740; FMN hydrolase / 5-amino-6-(5-phospho-D-ribitylamino)uracil phosphatase: yigB.
Riboflavin => Reduced riboflavin. Reduced riboflavin + NADP+ <=> Riboflavin + NADPH + H+ (R05707, EC 1.5.1.41). Catalysed by NAD(P)H-flavin reductase: fre (P0E69_18605), P0E69_22220.
FMN => Reduced FMN. Reduced FMN + NAD+ <=> FMN + NADH + H+ (R05705, EC 1.5.1.36, 1.5.1.39, 1.5.1.41). Catalysed by NAD(P)H-flavin reductase: fre, P0E69_22220; FMN reductase [NAD(P)H]: P0E69_22615; flavin-dependent trigonelline monooxygenase, reductase component: P0E69_22670.
Dimethylallyl phosphate + Reduced FMN => Prenylated FMNH2. Dimethylallyl phosphate + Reduced FMN <=> Prenylated FMNH2 + Orthophosphate (R11225, EC 2.5.1.129). Catalysed by flavin prenyltransferase: P0E69_05920.
FMN => Reduced FMN. Reduced FMN + NADP+ <=> FMN + NADPH + H+ (R05706, EC 1.5.1.38, 1.5.1.39). Catalysed by FMN reductase: ssuE (P0E69_12880); FMN reductase [NAD(P)H]: P0E69_22615.
Riboflavin => Reduced riboflavin. Reduced riboflavin + NAD+ <=> Riboflavin + NADH + H+ (R09750, EC 1.5.1.41). Catalysed by NAD(P)H-flavin reductase: fre, P0E69_22220.
FAD => FADH2. FADH2 + NAD+ <=> FAD + NADH + H+ (R09748, EC 1.5.1.36). Catalysed by flavin-dependent trigonelline monooxygenase, reductase component: P0E69_22670.
Dimethylallyl diphosphate => Dimethylallyl phosphate. Dimethylallyl diphosphate + H2O <=> Dimethylallyl phosphate + Orthophosphate (R12896, EC 3.6.1.-). Catalysed by ADP-ribose diphosphatase: nudF (P0E69_03345); phosphatase NudJ: P0E69_12160.
Prenol => Dimethylallyl phosphate. Prenol + ATP <=> Dimethylallyl phosphate + ADP (R12897, EC 2.7.1.-). Catalysed by hydroxyethylthiazole kinase: thiM (P0E69_05095).

Name of this pathway: Riboflavin metabolism - Chimaeribacter arupi
KEGG pathway caru00740
Class: Metabolism > Metabolism of cofactors and vitamins

## Modules complete in this genome
Riboflavin biosynthesis, plants and bacteria, GTP => riboflavin/FMN/FAD (M00125)
